Arginine and proline metabolism - Niveispirillum cyanobacteriorum
KEGG pathway ncb00330
Organism: Niveispirillum cyanobacteriorum (Prokaryotes > Bacteria > Alphaproteobacteria > Niveispirillum)
Projected from a reference pathway through KEGG orthologs, so not all of it need apply to this organism.
Class: Metabolism > Amino acid metabolism

[Proline biosynthesis, glutamate => proline (module M00015, complete in this genome)]
(1) L-Glutamate => L-Glutamyl 5-phosphate. ATP + L-Glutamate <=> ADP + L-Glutamyl 5-phosphate (R00239, EC 2.7.2.11). Catalysed by glutamate 5-kinase: C0V82_14955.
(2) L-Glutamyl 5-phosphate => L-Glutamate 5-semialdehyde. L-Glutamate 5-semialdehyde + Orthophosphate + NADP+ <=> L-Glutamyl 5-phosphate + NADPH + H+ (R03313, EC 1.2.1.41). Catalysed by glutamate-5-semialdehyde dehydrogenase: C0V82_04745.
(3) L-Glutamate 5-semialdehyde <=> (S)-1-Pyrroline-5-carboxylate. L-Glutamate 5-semialdehyde <=> (S)-1-Pyrroline-5-carboxylate + H2O (R03314). Non-enzymatic.
(4) (S)-1-Pyrroline-5-carboxylate <=> L-Proline. L-Proline + NADP+ <=> (S)-1-Pyrroline-5-carboxylate + NADPH + H+ (R01251, EC 1.5.1.2). Catalysed by pyrroline-5-carboxylate reductase: C0V82_01005, C0V82_20300.

[Polyamine biosynthesis, arginine => ornithine => putrescine (module M00134, complete in this genome)]
(1) L-Arginine => L-Ornithine. L-Arginine + H2O <=> L-Ornithine + Urea (R00551, EC 3.5.3.1). Catalysed by arginase: C0V82_21695.
(2) L-Ornithine => Putrescine. L-Ornithine <=> Putrescine + CO2 (R00670, EC 4.1.1.17). Catalysed by ornithine decarboxylase: C0V82_01355, C0V82_09520, C0V82_14720.

[Proline degradation, proline => glutamate (module M00970, complete in this genome)]
(1) L-Proline => (S)-1-Pyrroline-5-carboxylate. L-Proline + Quinone <=> (S)-1-Pyrroline-5-carboxylate + Hydroquinone (R01253, EC 1.5.5.2). Catalysed by RHH-type transcriptional regulator, proline utilization regulon repressor / proline dehydrogenase / delta 1-pyrroline-5-carboxylate dehydrogenase: C0V82_00185.
(2) (S)-1-Pyrroline-5-carboxylate <=> L-Glutamate 5-semialdehyde. L-Glutamate 5-semialdehyde <=> (S)-1-Pyrroline-5-carboxylate + H2O (R03314). Non-enzymatic.
(3) L-Glutamate 5-semialdehyde => L-Glutamate. L-Glutamate 5-semialdehyde + NADP+ + H2O <=> L-Glutamate + NADPH + H+ (R13148, EC 1.2.1.88). Catalysed by RHH-type transcriptional regulator, proline utilization regulon repressor / proline dehydrogenase / delta 1-pyrroline-5-carboxylate dehydrogenase: C0V82_00185.

[Proline metabolism (module M00972, partly present)]
(1) L-Ornithine <=> L-Glutamate 5-semialdehyde. L-Ornithine + 2-Oxoglutarate <=> L-Glutamate 5-semialdehyde + L-Glutamate (R00667, EC 2.6.1.13). Catalysed by ornithine--oxo-acid transaminase: rocD (C0V82_21690).
(2) L-Glutamate 5-semialdehyde <=> (S)-1-Pyrroline-5-carboxylate. L-Glutamate 5-semialdehyde <=> (S)-1-Pyrroline-5-carboxylate + H2O (R03314). Non-enzymatic.
(3) (S)-1-Pyrroline-5-carboxylate <=> L-Proline. L-Proline + NAD+ <=> (S)-1-Pyrroline-5-carboxylate + NADH + H+ (R01248, EC 1.5.1.2). Catalysed by pyrroline-5-carboxylate reductase: C0V82_01005, C0V82_20300. Alternatively: Reaction R01251 (C0V82_01005, C0V82_20300), as in step 4 of module M00015.
(4) L-Proline => (S)-1-Pyrroline-5-carboxylate. Reaction R01253 (C0V82_00185), as in step 1 of module M00970.

[GABA biosynthesis, eukaryotes, putrescine => GABA (module M00135, partly present)]
(1) Putrescine => N-Acetylputrescine. Reaction R01156. No gene is listed for this step.
(2) N-Acetylputrescine => N4-Acetylaminobutanal. N-Acetylputrescine + H2O + Oxygen <=> N4-Acetylaminobutanal + Ammonia + Hydrogen peroxide (R04025, EC 1.4.3.4). Catalysed by monoamine oxidase: C0V82_13300, C0V82_17355.
(3) N4-Acetylaminobutanal => 4-Acetamidobutanoate. N4-Acetylaminobutanal + NAD+ + H2O <=> 4-Acetamidobutanoate + NADH + H+ (R05050, EC 1.2.1.3). Catalysed by aldehyde dehydrogenase (NAD+): C0V82_19360, C0V82_19835.
(4) 4-Acetamidobutanoate => 4-Aminobutanoate. Reaction R01987. No gene is listed for this step.

[Further reactions]
gamma-L-Glutamylputrescine => gamma-Glutamyl-gamma-aminobutyraldehyde. gamma-L-Glutamylputrescine + H2O + Oxygen <=> gamma-Glutamyl-gamma-aminobutyraldehyde + Ammonia + Hydrogen peroxide (R07415, EC 1.4.3.-). Catalysed by gamma-glutamylputrescine oxidase: C0V82_03480.
4-Guanidinobutanamide => 4-Guanidinobutanoate. 4-Guanidinobutanamide + H2O <=> 4-Guanidinobutanoate + Ammonia (R03180, EC 3.5.1.4). Catalysed by amidase: C0V82_01555, C0V82_20265.
4-Guanidinobutanal => 4-Guanidinobutanoate. 4-Guanidinobutanal + NAD+ + H2O <=> 4-Guanidinobutanoate + NADH + H+ (R03177, EC 1.2.1.54). Catalysed by 4-guanidinobutyraldehyde dehydrogenase / NAD-dependent aldehyde dehydrogenase: C0V82_19155.
Agmatine => N-Carbamoylputrescine. Agmatine + H2O <=> N-Carbamoylputrescine + Ammonia (R01416, EC 3.5.3.12). Catalysed by agmatine deiminase: C0V82_23995.
N-Carbamoylputrescine => Putrescine. N-Carbamoylputrescine + H2O <=> Putrescine + CO2 + Ammonia (R01152, EC 3.5.1.53). Catalysed by N-carbamoylputrescine amidase: aguB (C0V82_10285).
4-Aminobutyraldehyde => 4-Aminobutanoate. 4-Aminobutyraldehyde + NADP+ + H2O <=> 4-Aminobutanoate + NADPH + H+ (R01986, EC 1.2.1.3). Catalysed by aldehyde dehydrogenase (NAD+): C0V82_19360, C0V82_19835.
4-Aminobutyraldehyde => 4-Aminobutanoate. 4-Aminobutyraldehyde + NAD+ + H2O <=> 4-Aminobutanoate + NADH + H+ (R02549, EC 1.2.1.3, 1.2.1.-). Catalysed by aldehyde dehydrogenase (NAD+): C0V82_19360, C0V82_19835; 4-guanidinobutyraldehyde dehydrogenase / NAD-dependent aldehyde dehydrogenase: C0V82_19155.
Putrescine => 4-Aminobutyraldehyde. Putrescine + Pyruvate <=> 4-Aminobutyraldehyde + L-Alanine (R08714, EC 2.6.1.113). Catalysed by putrescine---pyruvate transaminase: C0V82_02535.
N-Methylhydantoin <=> N-Carbamoylsarcosine. ATP + N-Methylhydantoin + 2 H2O <=> ADP + Orthophosphate + N-Carbamoylsarcosine (R03187, EC 3.5.2.14). Catalysed by N-methylhydantoinase A: C0V82_17365, C0V82_18235, C0V82_22360, C0V82_22445; N-methylhydantoinase B: C0V82_17370, C0V82_18240, C0V82_22365.
L-Glutamate 5-semialdehyde => L-Glutamate. L-Glutamate 5-semialdehyde + NAD+ + H2O <=> L-Glutamate + NADH + H+ (R00245, EC 1.2.1.88). Catalysed by RHH-type transcriptional regulator, proline utilization regulon repressor / proline dehydrogenase / delta 1-pyrroline-5-carboxylate dehydrogenase: C0V82_00185.
(S)-1-Pyrroline-5-carboxylate => L-Glutamate. (S)-1-Pyrroline-5-carboxylate + NAD+ + 2 H2O <=> L-Glutamate + NADH + H+ (R00707, EC 1.2.1.88). Catalysed by RHH-type transcriptional regulator, proline utilization regulon repressor / proline dehydrogenase / delta 1-pyrroline-5-carboxylate dehydrogenase: C0V82_00185.
L-1-Pyrroline-3-hydroxy-5-carboxylate => Hydroxyproline. Hydroxyproline + NAD+ <=> L-1-Pyrroline-3-hydroxy-5-carboxylate + NADH + H+ (R03291, EC 1.5.1.2). Catalysed by pyrroline-5-carboxylate reductase: C0V82_01005, C0V82_20300.
L-1-Pyrroline-3-hydroxy-5-carboxylate => Hydroxyproline. Hydroxyproline + NADP+ <=> L-1-Pyrroline-3-hydroxy-5-carboxylate + NADPH + H+ (R03293, EC 1.5.1.2). Catalysed by pyrroline-5-carboxylate reductase: C0V82_01005, C0V82_20300.
L-4-Hydroxyglutamate semialdehyde => L-erythro-4-Hydroxyglutamate. L-erythro-4-Hydroxyglutamate + NADH + H+ <=> L-4-Hydroxyglutamate semialdehyde + NAD+ + H2O (R05051, EC 1.2.1.88). Catalysed by RHH-type transcriptional regulator, proline utilization regulon repressor / proline dehydrogenase / delta 1-pyrroline-5-carboxylate dehydrogenase: C0V82_00185.
L-erythro-4-Hydroxyglutamate => (4R)-4-Hydroxy-2-oxoglutarate. L-erythro-4-Hydroxyglutamate + 2-Oxoglutarate <=> (4R)-4-Hydroxy-2-oxoglutarate + L-Glutamate (R05052, EC 2.6.1.1). Catalysed by aspartate aminotransferase: C0V82_04735.
L-erythro-4-Hydroxyglutamate => (4R)-4-Hydroxy-2-oxoglutarate. D-Aspartate + (4R)-4-Hydroxy-2-oxoglutarate <=> Oxaloacetate + L-erythro-4-Hydroxyglutamate (R05053, EC 2.6.1.21). Catalysed by D-alanine transaminase: C0V82_04590.
L-1-Pyrroline-3-hydroxy-5-carboxylate => L-erythro-4-Hydroxyglutamate. L-1-Pyrroline-3-hydroxy-5-carboxylate + NAD+ + 2 H2O <=> L-erythro-4-Hydroxyglutamate + NADH + H+ (R04444, EC 1.2.1.88). Catalysed by RHH-type transcriptional regulator, proline utilization regulon repressor / proline dehydrogenase / delta 1-pyrroline-5-carboxylate dehydrogenase: C0V82_00185.
L-1-Pyrroline-3-hydroxy-5-carboxylate => L-erythro-4-Hydroxyglutamate. L-1-Pyrroline-3-hydroxy-5-carboxylate + NADP+ + 2 H2O <=> L-erythro-4-Hydroxyglutamate + NADPH + H+ (R04445, EC 1.2.1.88). Catalysed by RHH-type transcriptional regulator, proline utilization regulon repressor / proline dehydrogenase / delta 1-pyrroline-5-carboxylate dehydrogenase: C0V82_00185.
Peptide => L-Proline. Peptide + H2O <=> L-Proline + Peptide (R00135, EC 3.4.11.5). Catalysed by proline iminopeptidase: pip (C0V82_10025), C0V82_17850.

[Modules complete in this genome]
Polyamine biosynthesis, arginine => ornithine => putrescine (M00134)
Proline biosynthesis, glutamate => proline (M00015)
Proline degradation, proline => glutamate (M00970)
